Other Amino Acid Metabolism in Actinophytocola xanthii 11 183
Subsystem of EMBL GEMs Actinophytocola xanthii 11 183, a genome-scale metabolic model of Actinophytocola xanthii 11 183. It holds 4 reactions and 5 genes.
The model file names no subsystems; reactions are grouped by the subsystem or pathway that their identifiers have in BiGG, VMH, KEGG or MetaCyc, so a group may be only a fragment of its pathway.

1. Amidase, EC 3.5.1.4
   H2O + Acetamide → Acetate + Ammonium  (cytosol)
   Genes: WP_075126119.1

2. Choline dehydrogenase, EC 1.1.1.1
   Choline + NAD+ → Betaine aldehyde + H+ + NADH  (cytosol)
   Genes: WP_075128776.1 or WP_075129291.1 or WP_083661260.1

3. D amino acid oxidase, EC 1.4.3.3
   D-Alanine + H2O + O2 → Hydrogen peroxide + Ammonium + Pyruvate  (cytosol)
   Genes: WP_075129298.1

4. NH4OH dissociation
   H+ + Ammonium hydroxide ⇌ H2O + Ammonium  (cytosol)

Genes: WP_075126119.1, WP_075128776.1, WP_075129291.1, WP_083661260.1, WP_075129298.1